# Teichoic acid biosynthesis - Catellatospora sp. IY07-71
KEGG pathway cati00552
Organism: Catellatospora sp. IY07-71 (Prokaryotes > Bacteria > Actinomycetota > Catellatospora)
Derived from the reference map by orthology, which does not show that the pathway is active here.
Class: Metabolism > Glycan biosynthesis and metabolism

[Reactions]
di-trans,poly-cis-Undecaprenyl diphosphate => di-trans,poly-cis-Undecaprenyl phosphate. di-trans,poly-cis-Undecaprenyl diphosphate + H2O <=> di-trans,poly-cis-Undecaprenyl phosphate + Orthophosphate (R05627, EC 3.6.1.27). Catalysed by undecaprenyl-diphosphatase: uppP1 (CS0771_69340).
N-Acetyl-alpha-D-glucosaminyl-diphospho-ditrans,octacis-undecaprenol + UDP-N-acetyl-D-mannosamine => N-Acetyl-beta-D-mannosaminyl-(1->4)-N-acetyl-alpha-D-glucosaminyl-diphospho-ditrans,octacis-undecaprenol. UDP-N-acetyl-D-mannosamine + N-Acetyl-alpha-D-glucosaminyl-diphospho-ditrans,octacis-undecaprenol <=> N-Acetyl-beta-D-mannosaminyl-(1->4)-N-acetyl-alpha-D-glucosaminyl-diphospho-ditrans,octacis-undecaprenol + UDP (R06129, EC 2.4.1.187). Catalysed by N-acetylglucosaminyldiphosphoundecaprenol N-acetyl-beta-D-mannosaminyltransferase: tagA (CS0771_05750), wecG (CS0771_12430).
CDP-glycerol + 4-O-[(2R)-1-Glycerophospho]-N-acetyl-beta-D-mannosaminyl-(1->4)-N-acetyl-alpha-D-glucosaminyl-diphospho-ditrans,octacis-undecaprenol => PolyGroP-WTA. n CDP-glycerol + 4-O-[(2R)-1-Glycerophospho]-N-acetyl-beta-D-mannosaminyl-(1->4)-N-acetyl-alpha-D-glucosaminyl-diphospho-ditrans,octacis-undecaprenol <=> n CMP + PolyGroP-WTA (R12861, EC 2.7.8.12). Catalysed by CDP-glycerol glycerophosphotransferase: CS0771_76330, CS0771_17280.
UDP-D-glucose + 1,2-Diacyl-sn-glycerol => alpha-Glc-DAG. UDP-D-glucose + 1,2-Diacyl-sn-glycerol <=> UDP + alpha-Glc-DAG (R12902, EC 2.4.1.337). Catalysed by 1,2-diacylglycerol 3-alpha-glucosyltransferase: CS0771_18600.

[Other genes on the map]
CS0771_56930: hypothetical protein [K01005; EC 2.7.8.-]
CS0771_21690: hypothetical protein [K01005; EC 2.7.8.-]
CS0771_29840: hypothetical protein [K01005; EC 2.7.8.-]
